Nucleotides and nucleic acids in Halarsenatibacter silvermanii SLAS 1
Subsystem of EMBL GEMs Halarsenatibacter silvermanii SLAS 1, a genome-scale metabolic model of Halarsenatibacter silvermanii SLAS 1. It holds 6 reactions and 4 genes.
The model file names no subsystems; reactions are grouped by the subsystem or pathway that their identifiers have in BiGG, VMH, KEGG or MetaCyc, so a group may be only a fragment of its pathway.

reaction | equation | compartment | EC | gene rule | PMID
3NUCLE1: 3  nucleotidase  3  AMP | H2O + 3'-AMP -> Adenosine + Phosphate | cytosol | 3.1.3.6 | WP_089758217.1 | -
3NUCLE2: 3  nucleotidase  3  UMP | H2O + 3'-UMP -> Phosphate + Uridine | cytosol | 3.1.3.6 | WP_089758217.1 | -
3NUCLE3: 3  nucleotidase  3  cMP | H2O + 3'-cmp -> Cytidine + Phosphate | cytosol | 3.1.3.6 | WP_089758217.1 | -
3NUCLE4: 3  nucleotidase  guanosine 3  phosphate | H2O + 3'-GMP -> Guanosine + Phosphate | cytosol | 3.1.3.6 | WP_089758217.1 | -
PRFGS_1: Phosphoribosylformylglycinamidine synthase | ATP + N2-Formyl-N1-(5-phospho-D-ribosyl)glycinamide + L-Glutamine + H2O -> ADP + 2-(Formamido)-N1-(5-phospho-D-ribosyl)acetamidine + L-Glutamate + 2 H+ + Phosphate | cytosol | 6.3.5.3 | WP_089757749.1 and WP_089757751.1 and WP_089757752.1 | -
URIC: Uricase | 2 H2O + O2 + Urate -> Allantoin + CO2 + Hydrogen peroxide | cytosol | 1.7.3.3 | - | -

Genes: WP_089758217.1, WP_089757749.1, WP_089757751.1, WP_089757752.1